A KEGG organism pathway
Organism: Chryseolinea soli (Prokaryotes > Bacteria > Bacteroidota > Chryseolinea)
Projected from a reference pathway through KEGG orthologs, so not all of it need apply to this organism.

Reactions
* Propenoyl-CoA <=> 3-Hydroxypropionyl-CoA. 3-Hydroxypropionyl-CoA <=> Propenoyl-CoA + H2O (R03045, EC 4.2.1.17). Catalysed by enoyl-CoA hydratase: D4L85_02555.
* beta-Alanine <=> 3-Oxopropanoate. beta-Alanine + 2-Oxoglutarate <=> 3-Oxopropanoate + L-Glutamate (R00908, EC 2.6.1.19). Catalysed by 4-aminobutyrate aminotransferase: D4L85_19345.
* beta-Alanine => Pantothenate. ATP + (R)-Pantoate + beta-Alanine <=> AMP + Diphosphate + Pantothenate (R02473, EC 6.3.2.1). Catalysed by pantoate--beta-alanine ligase: D4L85_09915.
* L-Aspartate => beta-Alanine. L-Aspartate <=> beta-Alanine + CO2 (R00489, EC 4.1.1.11). Catalysed by aspartate 1-decarboxylase: D4L85_09910.
* 3-Aminopropanal => beta-Alanine. 3-Aminopropanal + NAD+ + H2O <=> beta-Alanine + NADH + H+ (R00904, EC 1.2.1.3). Catalysed by aldehyde dehydrogenase (NAD+): D4L85_07705, D4L85_31480.
* 4-Aminobutyraldehyde => 4-Aminobutanoate. 4-Aminobutyraldehyde + NAD+ + H2O <=> 4-Aminobutanoate + NADH + H+ (R02549, EC 1.2.1.3). Catalysed by aldehyde dehydrogenase (NAD+): D4L85_07705, D4L85_31480.
* 1,3-Diaminopropane => 3-Aminopropanal. 1,3-Diaminopropane + Oxygen + H2O <=> 3-Aminopropanal + Ammonia + Hydrogen peroxide (R03139, EC 1.4.3.21). Catalysed by primary-amine oxidase: D4L85_04680.

Name of this pathway: beta-Alanine metabolism - Chryseolinea soli
KEGG pathway chk00410
Class: Metabolism > Metabolism of other amino acids
